Organism: Brevibacillus laterosporus LMG 15441. Proteins placed by automatic annotation (unreviewed entries).

Member: preQ1 synthase (EC 1.7.1.13). Genes: queF (BRLA_c006310, A0A075QZH8)
  7-aminomethyl-7-carbaguanine + 2 NADP(+) = 7-cyano-7-carbaguanine + 2 NADPH + 3 H(+) [RHEA:13409]
Member: tRNA-guanosine(34) preQ1 transglycosylase (EC 2.4.2.29). Genes: tgt (BRLA_c012800, A0A075R7R3)
  7-aminomethyl-7-carbaguanine + guanosine(34) in tRNA = 7-aminomethyl-7-carbaguanosine(34) in tRNA + guanine [RHEA:24104]
Member: S-adenosylmethionine:tRNA ribosyltransferase-isomerase (EC 2.4.99.17). Genes: queA (BRLA_c012790, A0A075R161)
  7-aminomethyl-7-carbaguanosine(34) in tRNA + S-adenosyl-L-methionine = epoxyqueuosine(34) in tRNA + adenine + L-methionine + 2 H(+) [RHEA:32155]
Member: epoxyqueuosine reductase (EC 1.17.99.6). Genes: queG (BRLA_c007760, A0A075QZT6)
  epoxyqueuosine(34) in tRNA + AH2 = queuosine(34) in tRNA + A + H2O [RHEA:32159]

Pathway: tRNA-queuosine biosynthesis (trna modification) in Brevibacillus laterosporus LMG 15441.
